Fatty acid degradation - Oncorhynchus gorbuscha (pink salmon)
KEGG pathway ogo00071
Organism: Oncorhynchus gorbuscha (pink salmon) (Eukaryotes > Animals > Fishes > other Teleostei)
Projected from a reference pathway through KEGG orthologs, so not all of it need apply to this organism.
Class: Metabolism > Lipid metabolism

beta-Oxidation (module M00087, complete in this genome):
(1) Palmitoyl-CoA => trans-Hexadec-2-enoyl-CoA. Palmitoyl-CoA + FAD <=> trans-Hexadec-2-enoyl-CoA + FADH2 (R01279, EC 1.3.3.6, 1.3.8.7, 1.3.8.9). Catalysed by acyl-CoA oxidase: 124003773, acox3 (124013796), 124015204; acyl-CoA dehydrogenase: acadm (124009250); very long chain acyl-CoA dehydrogenase: acadvl (123994754).
(2) trans-Hexadec-2-enoyl-CoA <=> (S)-3-Hydroxyhexadecanoyl-CoA. (S)-3-Hydroxyhexadecanoyl-CoA <=> trans-Hexadec-2-enoyl-CoA + H2O (R04738, EC 4.2.1.17). Catalysed by enoyl-CoA hydratase: echs1 (124041482); enoyl-CoA hydratase / 3-hydroxyacyl-CoA dehydrogenase / 3,2-trans-enoyl-CoA isomerase: ehhadh (124035923); enoyl-CoA hydratase / long-chain 3-hydroxyacyl-CoA dehydrogenase: hadhab (124001829), 124046680.
(3) (S)-3-Hydroxyhexadecanoyl-CoA <=> 3-Oxopalmitoyl-CoA. (S)-3-Hydroxyhexadecanoyl-CoA + NAD+ <=> 3-Oxopalmitoyl-CoA + NADH + H+ (R04737, EC 1.1.1.211, 1.1.1.35). Catalysed by 3-hydroxyacyl-CoA dehydrogenase: 124001499; enoyl-CoA hydratase / 3-hydroxyacyl-CoA dehydrogenase / 3,2-trans-enoyl-CoA isomerase: ehhadh; enoyl-CoA hydratase / long-chain 3-hydroxyacyl-CoA dehydrogenase: hadhab, 124046680.
(4) 3-Oxopalmitoyl-CoA <=> Tetradecanoyl-CoA + Acetyl-CoA. Tetradecanoyl-CoA + Acetyl-CoA <=> CoA + 3-Oxopalmitoyl-CoA (R03991, EC 2.3.1.16). Catalysed by acetyl-CoA acyltransferase 2: 124034212, acaa2 (124035238); acetyl-CoA acyltransferase: hadhb (123995487); acetyl-CoA acyltransferase 1: acaa1 (123991464).
(5) Tetradecanoyl-CoA => trans-Tetradec-2-enoyl-CoA. Tetradecanoyl-CoA + FAD <=> trans-Tetradec-2-enoyl-CoA + FADH2 (R03990, EC 1.3.3.6, 1.3.8.7, 1.3.8.9). Catalysed by acyl-CoA oxidase: 124003773, acox3, 124015204; acyl-CoA dehydrogenase: acadm; very long chain acyl-CoA dehydrogenase: acadvl.
(6) trans-Tetradec-2-enoyl-CoA <=> (S)-3-Hydroxytetradecanoyl-CoA. (S)-3-Hydroxytetradecanoyl-CoA <=> trans-Tetradec-2-enoyl-CoA + H2O (R04740, EC 4.2.1.17). Catalysed by enoyl-CoA hydratase: echs1; enoyl-CoA hydratase / 3-hydroxyacyl-CoA dehydrogenase / 3,2-trans-enoyl-CoA isomerase: ehhadh; enoyl-CoA hydratase / long-chain 3-hydroxyacyl-CoA dehydrogenase: hadhab, 124046680.
(7) (S)-3-Hydroxytetradecanoyl-CoA <=> 3-Oxotetradecanoyl-CoA. (S)-3-Hydroxytetradecanoyl-CoA + NAD+ <=> 3-Oxotetradecanoyl-CoA + NADH (R04739, EC 1.1.1.211, 1.1.1.35). Catalysed by 3-hydroxyacyl-CoA dehydrogenase: 124001499; enoyl-CoA hydratase / 3-hydroxyacyl-CoA dehydrogenase / 3,2-trans-enoyl-CoA isomerase: ehhadh; enoyl-CoA hydratase / long-chain 3-hydroxyacyl-CoA dehydrogenase: hadhab, 124046680.
(8) 3-Oxotetradecanoyl-CoA <=> Lauroyl-CoA + Acetyl-CoA. Lauroyl-CoA + Acetyl-CoA <=> CoA + 3-Oxotetradecanoyl-CoA (R03858, EC 2.3.1.16). Catalysed by acetyl-CoA acyltransferase 2: 124034212, acaa2; acetyl-CoA acyltransferase: hadhb; acetyl-CoA acyltransferase 1: acaa1.
(9) Lauroyl-CoA => 2-trans-Dodecenoyl-CoA. Lauroyl-CoA + FAD <=> 2-trans-Dodecenoyl-CoA + FADH2 (R03857, EC 1.3.3.6, 1.3.8.7). Catalysed by acyl-CoA oxidase: 124003773, acox3, 124015204; acyl-CoA dehydrogenase: acadm.
(10) 2-trans-Dodecenoyl-CoA <=> (S)-3-Hydroxydodecanoyl-CoA. (S)-3-Hydroxydodecanoyl-CoA <=> 2-trans-Dodecenoyl-CoA + H2O (R04170, EC 4.2.1.17). Catalysed by enoyl-CoA hydratase: echs1; enoyl-CoA hydratase / 3-hydroxyacyl-CoA dehydrogenase / 3,2-trans-enoyl-CoA isomerase: ehhadh; enoyl-CoA hydratase / long-chain 3-hydroxyacyl-CoA dehydrogenase: hadhab, 124046680.
(11) (S)-3-Hydroxydodecanoyl-CoA <=> 3-Oxododecanoyl-CoA. (S)-3-Hydroxydodecanoyl-CoA + NAD+ <=> 3-Oxododecanoyl-CoA + NADH + H+ (R04741, EC 1.1.1.211, 1.1.1.35). Catalysed by 3-hydroxyacyl-CoA dehydrogenase: 124001499; enoyl-CoA hydratase / 3-hydroxyacyl-CoA dehydrogenase / 3,2-trans-enoyl-CoA isomerase: ehhadh; enoyl-CoA hydratase / long-chain 3-hydroxyacyl-CoA dehydrogenase: hadhab, 124046680.
(12) 3-Oxododecanoyl-CoA <=> Decanoyl-CoA + Acetyl-CoA. Decanoyl-CoA + Acetyl-CoA <=> CoA + 3-Oxododecanoyl-CoA (R04742, EC 2.3.1.16). Catalysed by acetyl-CoA acyltransferase 2: 124034212, acaa2; acetyl-CoA acyltransferase: hadhb; acetyl-CoA acyltransferase 1: acaa1.
(13) Decanoyl-CoA => trans-Dec-2-enoyl-CoA. Decanoyl-CoA + FAD <=> trans-Dec-2-enoyl-CoA + FADH2 (R04754, EC 1.3.3.6, 1.3.8.7). Catalysed by acyl-CoA oxidase: 124003773, acox3, 124015204; acyl-CoA dehydrogenase: acadm.
(14) trans-Dec-2-enoyl-CoA <=> (S)-Hydroxydecanoyl-CoA. (S)-Hydroxydecanoyl-CoA <=> trans-Dec-2-enoyl-CoA + H2O (R04744, EC 4.2.1.17). Catalysed by enoyl-CoA hydratase: echs1; enoyl-CoA hydratase / 3-hydroxyacyl-CoA dehydrogenase / 3,2-trans-enoyl-CoA isomerase: ehhadh; enoyl-CoA hydratase / long-chain 3-hydroxyacyl-CoA dehydrogenase: hadhab, 124046680.
(15) (S)-Hydroxydecanoyl-CoA <=> 3-Oxodecanoyl-CoA. (S)-Hydroxydecanoyl-CoA + NAD+ <=> 3-Oxodecanoyl-CoA + NADH + H+ (R04743, EC 1.1.1.211, 1.1.1.35). Catalysed by 3-hydroxyacyl-CoA dehydrogenase: 124001499; enoyl-CoA hydratase / 3-hydroxyacyl-CoA dehydrogenase / 3,2-trans-enoyl-CoA isomerase: ehhadh; enoyl-CoA hydratase / long-chain 3-hydroxyacyl-CoA dehydrogenase: hadhab, 124046680.
(16) 3-Oxodecanoyl-CoA <=> Octanoyl-CoA + Acetyl-CoA. Octanoyl-CoA + Acetyl-CoA <=> CoA + 3-Oxodecanoyl-CoA (R03778, EC 2.3.1.16). Catalysed by acetyl-CoA acyltransferase 2: 124034212, acaa2; acetyl-CoA acyltransferase: hadhb; acetyl-CoA acyltransferase 1: acaa1.
(17) Octanoyl-CoA => trans-Oct-2-enoyl-CoA. Octanoyl-CoA + FAD <=> trans-Oct-2-enoyl-CoA + FADH2 (R03777, EC 1.3.3.6, 1.3.8.7). Catalysed by acyl-CoA oxidase: 124003773, acox3, 124015204; acyl-CoA dehydrogenase: acadm.
(18) trans-Oct-2-enoyl-CoA <=> (S)-3-Hydroxyoctanoyl-CoA. (S)-3-Hydroxyoctanoyl-CoA <=> trans-Oct-2-enoyl-CoA + H2O (R04746, EC 4.2.1.17). Catalysed by enoyl-CoA hydratase: echs1; enoyl-CoA hydratase / 3-hydroxyacyl-CoA dehydrogenase / 3,2-trans-enoyl-CoA isomerase: ehhadh; enoyl-CoA hydratase / long-chain 3-hydroxyacyl-CoA dehydrogenase: hadhab, 124046680.
(19) (S)-3-Hydroxyoctanoyl-CoA <=> 3-Oxooctanoyl-CoA. (S)-3-Hydroxyoctanoyl-CoA + NAD+ <=> 3-Oxooctanoyl-CoA + NADH + H+ (R04745, EC 1.1.1.211, 1.1.1.35). Catalysed by 3-hydroxyacyl-CoA dehydrogenase: 124001499; enoyl-CoA hydratase / 3-hydroxyacyl-CoA dehydrogenase / 3,2-trans-enoyl-CoA isomerase: ehhadh; enoyl-CoA hydratase / long-chain 3-hydroxyacyl-CoA dehydrogenase: hadhab, 124046680.
(20) 3-Oxooctanoyl-CoA <=> Hexanoyl-CoA + Acetyl-CoA. Hexanoyl-CoA + Acetyl-CoA <=> CoA + 3-Oxooctanoyl-CoA (R04747, EC 2.3.1.16). Catalysed by acetyl-CoA acyltransferase 2: 124034212, acaa2; acetyl-CoA acyltransferase: hadhb; acetyl-CoA acyltransferase 1: acaa1.
(21) Hexanoyl-CoA => trans-Hex-2-enoyl-CoA. Hexanoyl-CoA + FAD <=> trans-Hex-2-enoyl-CoA + FADH2 (R04751, EC 1.3.3.6, 1.3.8.1, 1.3.8.7). Catalysed by acyl-CoA oxidase: 124003773, acox3, 124015204; butyryl-CoA dehydrogenase: 124000186, 124007408, 124049120; acyl-CoA dehydrogenase: acadm.
(22) trans-Hex-2-enoyl-CoA <=> (S)-Hydroxyhexanoyl-CoA. (S)-Hydroxyhexanoyl-CoA <=> trans-Hex-2-enoyl-CoA + H2O (R04749, EC 4.2.1.17). Catalysed by enoyl-CoA hydratase: echs1; enoyl-CoA hydratase / 3-hydroxyacyl-CoA dehydrogenase / 3,2-trans-enoyl-CoA isomerase: ehhadh; enoyl-CoA hydratase / long-chain 3-hydroxyacyl-CoA dehydrogenase: hadhab, 124046680.
(23) (S)-Hydroxyhexanoyl-CoA <=> 3-Oxohexanoyl-CoA. (S)-Hydroxyhexanoyl-CoA + NAD+ <=> 3-Oxohexanoyl-CoA + NADH + H+ (R04748, EC 1.1.1.211, 1.1.1.35). Catalysed by 3-hydroxyacyl-CoA dehydrogenase: 124001499; enoyl-CoA hydratase / 3-hydroxyacyl-CoA dehydrogenase / 3,2-trans-enoyl-CoA isomerase: ehhadh; enoyl-CoA hydratase / long-chain 3-hydroxyacyl-CoA dehydrogenase: hadhab, 124046680.
(24) 3-Oxohexanoyl-CoA <=> Butanoyl-CoA + Acetyl-CoA. Acetyl-CoA + Butanoyl-CoA <=> CoA + 3-Oxohexanoyl-CoA (R01177, EC 2.3.1.16, 2.3.1.9). Catalysed by acetyl-CoA C-acetyltransferase: acat2 (123995265), acat1 (124010230); acetyl-CoA acyltransferase 2: 124034212, acaa2; acetyl-CoA acyltransferase: hadhb; acetyl-CoA acyltransferase 1: acaa1.
(25) Butanoyl-CoA => Crotonoyl-CoA. Butanoyl-CoA + FAD <=> FADH2 + Crotonoyl-CoA (R01175, EC 1.3.3.6, 1.3.8.1, 1.3.8.7). Catalysed by acyl-CoA oxidase: 124003773, acox3, 124015204; butyryl-CoA dehydrogenase: 124000186, 124007408, 124049120; acyl-CoA dehydrogenase: acadm.
(26) Crotonoyl-CoA <=> (S)-3-Hydroxybutanoyl-CoA. (S)-3-Hydroxybutanoyl-CoA <=> Crotonoyl-CoA + H2O (R03026, EC 4.2.1.17). Catalysed by enoyl-CoA hydratase: echs1; enoyl-CoA hydratase / 3-hydroxyacyl-CoA dehydrogenase / 3,2-trans-enoyl-CoA isomerase: ehhadh; enoyl-CoA hydratase / long-chain 3-hydroxyacyl-CoA dehydrogenase: hadhab, 124046680.
(27) (S)-3-Hydroxybutanoyl-CoA <=> Acetoacetyl-CoA. (S)-3-Hydroxybutanoyl-CoA + NAD+ <=> Acetoacetyl-CoA + NADH + H+ (R01975, EC 1.1.1.35). Catalysed by 3-hydroxyacyl-CoA dehydrogenase: 124001499; enoyl-CoA hydratase / 3-hydroxyacyl-CoA dehydrogenase / 3,2-trans-enoyl-CoA isomerase: ehhadh.
(28) Acetoacetyl-CoA <=> Acetyl-CoA. 2 Acetyl-CoA <=> CoA + Acetoacetyl-CoA (R00238, EC 2.3.1.16, 2.3.1.9). Catalysed by acetyl-CoA C-acetyltransferase: acat2, acat1; acetyl-CoA acyltransferase 2: 124034212, acaa2; acetyl-CoA acyltransferase: hadhb; acetyl-CoA acyltransferase 1: acaa1.

Further reactions:
Hexadecanoic acid <=> Palmitoyl-CoA. ATP + Hexadecanoic acid + CoA <=> AMP + Palmitoyl-CoA + Diphosphate (R01280, EC 6.2.1.3). Catalysed by long-chain-fatty-acid---CoA ligase: 123993656, 123993895, 123999047, 123999083, 124001534, 124006046, 124009463, 124009474, 124010549, acsl1a (124013357), 124013812, 124033314, 124036282, 124040952, acsl5 (124048453); long-chain-fatty-acid---CoA ligase: acsbg2 (123997012), 124034482, 124036115, 124037721.
L-Palmitoylcarnitine => Palmitoyl-CoA. Palmitoyl-CoA + L-Carnitine <=> CoA + L-Palmitoylcarnitine (R01923, EC 2.3.1.21). Catalysed by carnitine O-palmitoyltransferase 1, liver isoform: cpt1a2b (123998560), 124001756, 124048403; carnitine O-palmitoyltransferase 2: cpt2 (123996687).
Glutaryl-CoA => Crotonoyl-CoA. Glutaryl-CoA + FAD <=> FADH2 + Crotonoyl-CoA + CO2 (R02487, EC 1.3.8.6). Catalysed by glutaryl-CoA dehydrogenase: 124000114, gcdha (124004010).
cis,cis-3,6-Dodecadienoyl-CoA <=> trans,cis-Lauro-2,6-dienoyl-CoA (R04756, EC 5.3.3.8). Catalysed by enoyl-CoA hydratase / 3-hydroxyacyl-CoA dehydrogenase / 3,2-trans-enoyl-CoA isomerase: ehhadh; Delta3-Delta2-enoyl-CoA isomerase: 123991117, eci2 (124039832).
Primary alcohol <=> Aldehyde. Primary alcohol + NAD+ <=> Aldehyde + NADH + H+ (R00623, EC 1.1.1.1). Catalysed by S-(hydroxymethyl)glutathione dehydrogenase / alcohol dehydrogenase: 123993496, 124001313.
Aldehyde <=> Fatty acid. Aldehyde + NAD+ + H2O <=> Fatty acid + NADH + H+ (R00631, EC 1.2.1.3). Catalysed by aldehyde dehydrogenase (NAD+): 123992472, 123992473, aldh3a2b (123994778), 123997967, aldh16a1 (123999549), 124005165, 124005738; aldehyde dehydrogenase family 9 member A1: aldh9a1a.1 (123996681), aldh9a1b (124009501); aldehyde dehydrogenase family 7 member A1: aldh7a1 (123989471).
Fatty acid => omega-Hydroxy fatty acid. Fatty acid + Oxygen + [Reduced NADPH---hemoprotein reductase] <=> omega-Hydroxy fatty acid + [Oxidized NADPH---hemoprotein reductase] + H2O (R01348, EC 1.14.14.80). Catalysed by long-chain fatty acid omega-monooxygenase: 124002282.

Modules complete in this genome:
beta-Oxidation, acyl-CoA synthesis (M00086)
beta-Oxidation (M00087)
